# Histidine metabolism - Bradyrhizobium symbiodeficiens
KEGG pathway bsym00340
Organism: Bradyrhizobium symbiodeficiens (Prokaryotes > Bacteria > Alphaproteobacteria > Bradyrhizobium)
Derived from the reference map by orthology, which does not show that the pathway is active here.
Class: Metabolism > Amino acid metabolism

[Histidine biosynthesis, PRPP => histidine (module M00026, complete in this genome)]
(1) 5-Phospho-alpha-D-ribose 1-diphosphate <=> 1-(5-Phospho-D-ribosyl)-ATP. 1-(5-Phospho-D-ribosyl)-ATP + Diphosphate <=> ATP + 5-Phospho-alpha-D-ribose 1-diphosphate (R01071, EC 2.4.2.17). Catalysed by ATP phosphoribosyltransferase: hisG (CIT39_02195); ATP phosphoribosyltransferase regulatory subunit: CIT39_02200.
(2) 1-(5-Phospho-D-ribosyl)-ATP => Phosphoribosyl-AMP. 1-(5-Phospho-D-ribosyl)-ATP + H2O <=> Phosphoribosyl-AMP + Diphosphate (R04035, EC 3.6.1.31). Catalysed by phosphoribosyl-ATP pyrophosphohydrolase: CIT39_31215, hisE (CIT39_27725).
(3) Phosphoribosyl-AMP => 5-(5-Phospho-D-ribosylaminoformimino)-1-(5-phosphoribosyl)-imidazole-4-carboxamide. Phosphoribosyl-AMP + H2O <=> 5-(5-Phospho-D-ribosylaminoformimino)-1-(5-phosphoribosyl)-imidazole-4-carboxamide (R04037, EC 3.5.4.19). Catalysed by phosphoribosyl-AMP cyclohydrolase: hisI (CIT39_18945).
(4) 5-(5-Phospho-D-ribosylaminoformimino)-1-(5-phosphoribosyl)-imidazole-4-carboxamide <=> N-(5'-Phospho-D-1'-ribulosylformimino)-5-amino-1-(5''-phospho-D-ribosyl)-4-imidazolecarboxamide (R04640, EC 5.3.1.16). Catalysed by phosphoribosylformimino-5-aminoimidazole carboxamide ribotide isomerase: hisA (CIT39_31225).
(5) N-(5'-Phospho-D-1'-ribulosylformimino)-5-amino-1-(5''-phospho-D-ribosyl)-4-imidazolecarboxamide => D-erythro-1-(Imidazol-4-yl)glycerol 3-phosphate. N-(5'-Phospho-D-1'-ribulosylformimino)-5-amino-1-(5''-phospho-D-ribosyl)-4-imidazolecarboxamide + L-Glutamine <=> D-erythro-1-(Imidazol-4-yl)glycerol 3-phosphate + 1-(5'-Phosphoribosyl)-5-amino-4-imidazolecarboxamide + L-Glutamate (R04558, EC 4.3.2.10). Catalysed by imidazole glycerol-phosphate synthase subunit HisF: hisF (CIT39_31220); imidazole glycerol-phosphate synthase subunit HisH: hisH (CIT39_31230).
(6) D-erythro-1-(Imidazol-4-yl)glycerol 3-phosphate => 3-(Imidazol-4-yl)-2-oxopropyl phosphate. D-erythro-1-(Imidazol-4-yl)glycerol 3-phosphate <=> 3-(Imidazol-4-yl)-2-oxopropyl phosphate + H2O (R03457, EC 4.2.1.19). Catalysed by imidazoleglycerol-phosphate dehydratase: hisB (CIT39_31240).
(7) 3-(Imidazol-4-yl)-2-oxopropyl phosphate <=> L-Histidinol phosphate. L-Histidinol phosphate + 2-Oxoglutarate <=> 3-(Imidazol-4-yl)-2-oxopropyl phosphate + L-Glutamate (R03243, EC 2.6.1.9). Catalysed by histidinol-phosphate aminotransferase: hisC (CIT39_01255).
(8) L-Histidinol phosphate => L-Histidinol. L-Histidinol phosphate + H2O <=> L-Histidinol + Orthophosphate (R03013, EC 3.1.3.15). Catalysed by histidinol-phosphatase: hisN (CIT39_01730).
(9) L-Histidinol => L-Histidinal. L-Histidinol + NAD+ <=> L-Histidinal + NADH + H+ (R03012, EC 1.1.1.23). Catalysed by histidinol dehydrogenase: hisD (CIT39_28025).
(10) L-Histidinal => L-Histidine. L-Histidinal + H2O + NAD+ <=> L-Histidine + NADH + H+ (R01163, EC 1.1.1.23). Catalysed by histidinol dehydrogenase: hisD.

[Histidine degradation, histidine => N-formiminoglutamate => glutamate (module M00045, partly present)]
(1) L-Histidine => Urocanate. L-Histidine <=> Urocanate + Ammonia (R01168, EC 4.3.1.3). Catalysed by histidine ammonia-lyase: hutH (CIT39_22375).
(2) Urocanate => 4-Imidazolone-5-propanoate. 4-Imidazolone-5-propanoate <=> Urocanate + H2O (R02914, EC 4.2.1.49). Catalysed by urocanate hydratase: hutU (CIT39_22370).
(3) 4-Imidazolone-5-propanoate => N-Formimino-L-glutamate. 4-Imidazolone-5-propanoate + H2O <=> N-Formimino-L-glutamate (R02288, EC 3.5.2.7). Catalysed by imidazolonepropionase: hutI (CIT39_22380).
(4) N-Formimino-L-glutamate => N-Formyl-L-glutamate. N-Formimino-L-glutamate + H2O <=> N-Formyl-L-glutamate + Ammonia (R02286, EC 3.5.3.13). Catalysed by formimidoylglutamate deiminase: CIT39_22385.
(5) N-Formyl-L-glutamate => L-Glutamate. Reaction R00525. No gene is listed for this step.

[Further reactions]
- L-Histidine => Hercynine. L-Histidine + 3 S-Adenosyl-L-methionine + H+ <=> Hercynine + 3 S-Adenosyl-L-homocysteine (R01169, EC 2.1.1.44). Catalysed by L-histidine Nalpha-methyltransferase: egtD (CIT39_19905).
- Imidazole-4-acetaldehyde => Imidazole-4-acetate. Imidazole-4-acetaldehyde + NAD+ + H2O <=> Imidazole-4-acetate + NADH + H+ (R04065, EC 1.2.1.3). Catalysed by aldehyde dehydrogenase (NAD+): CIT39_07740, CIT39_01850.
- N-Methylhistamine => Methylimidazole acetaldehyde. N-Methylhistamine + H2O + Oxygen <=> Methylimidazole acetaldehyde + Ammonia + Hydrogen peroxide (R04674, EC 1.4.3.4). Catalysed by monoamine oxidase: CIT39_31745.

[Compounds on the reference map, across all species]
L-Glutamate; 2-Oxoglutarate; L-Aspartate; 5-Phospho-alpha-D-ribose 1-diphosphate; L-Histidine; Carnosine; Histamine; N-Formimino-L-glutamate; Urocanate; L-Histidinol; N-Formyl-L-aspartate; N-Formyl-L-glutamate; L-Histidinol phosphate; N(pi)-Methyl-L-histidine; beta-Alanyl-N(pi)-methyl-L-histidine; 3-(Imidazol-4-yl)-2-oxopropyl phosphate; L-Histidinal; 1-(5-Phospho-D-ribosyl)-ATP; Phosphoribosyl-AMP; Imidazole-4-acetate; Imidazol-5-yl-pyruvate; N-Formimino-L-aspartate; 4-Imidazolone-5-propanoate; 1-(5-Phosphoribosyl)imidazole-4-acetate; D-erythro-1-(Imidazol-4-yl)glycerol 3-phosphate; 1-(5'-Phosphoribosyl)-5-amino-4-imidazolecarboxamide; 5-(5-Phospho-D-ribosylaminoformimino)-1-(5-phosphoribosyl)-imidazole-4-carboxamide; N-(5'-Phospho-D-1'-ribulosylformimino)-5-amino-1-(5''-phospho-D-ribosyl)-4-imidazolecarboxamide; N-Methylhistamine; Imidazole-4-acetaldehyde; (1-Ribosylimidazole)-4-acetate; 4-Imidazolone-5-acetate; 4-(beta-Acetylaminoethyl)imidazole; Hydantoin-5-propionate; Imidazole lactate; Ergothioneine; Thiourocanic acid; 4-Oxoglutaramate; Hercynine; Methylimidazole acetaldehyde; Methylimidazoleacetic acid; N-Carbamyl-L-glutamate; Isoglutamine; Formylisoglutamine; Dihydrourocanate; S-(Hercyn-2-yl)-L-cysteine S-oxide; gamma-L-Glutamyl-S-(hercyn-2-yl)-L-cysteine S-oxide

[Modules complete in this genome]
- Histidine biosynthesis, PRPP => histidine (M00026)

[Related pathways]
- Pentose phosphate pathway; Purine metabolism; Alanine, aspartate and glutamate metabolism
